EMBL GEMs Mycobacterium lentiflavum CSUR P1491: Transport, Outer Membrane Porin
Organism: Mycobacterium lentiflavum CSUR P1491
28 reactions.
The model file names no subsystems; reactions are grouped by the subsystem or pathway that their identifiers have in BiGG, VMH, KEGG or MetaCyc, so a group may be only a fragment of its pathway.

1. L-arginine transport via diffusion (extracellular to periplasm) (ARGtex)
   L-Arginine [extracellular space] ⇌ L-Arginine [periplasm]

2. Butanesulfonate transport via diffusion (extracellular to periplasm) (BUTSO3tex)
   Butanesulfonate [extracellular space] ⇌ Butanesulfonate [periplasm]

3. Cadmium (Cd+2) transport via diffusion (extracellular to periplasm) (CD2tex)
   Cadmium [extracellular space] ⇌ Cadmium [periplasm]

4. Chloride (Cl-1) transport via diffusion (extracellular to periplasm) (CLtex)
   Chloride [extracellular space] ⇌ Chloride [periplasm]

5. L-carnitine transport via diffusion (extracellular to periplasm) (CRNtex)
   L-Carnitine [extracellular space] ⇌ L-Carnitine [periplasm]

6. Copper (Cu+2) transport via diffusion (extracellular to periplasm) (CU2tex)
   Cu2+ [extracellular space] ⇌ Cu2+ [periplasm]

7. Decanoate transport via diffusion (extracellular to periplasm) (DCAtex)
   Decanoate (n-C10:0) [extracellular space] ⇌ Decanoate (n-C10:0) [periplasm]

8. D-lactate transport via diffusion (extracellular to periplasm) (D_LACtex)
   D-Lactate [extracellular space] ⇌ D-Lactate [periplasm]

9. Ethanesulfonate transport via diffusion (extracellular to periplasm) (ETHSO3tex)
   Ethanesulfonate [extracellular space] ⇌ Ethanesulfonate [periplasm]

10. Iron (II) transport via diffusion (extracellular to periplasm) (FE2tex)
   Fe2+ [extracellular space] ⇌ Fe2+ [periplasm]

11. Glucose transport via diffusion (extracellular to periplasm) (GLCtex)
   D-Glucose [extracellular space] ⇌ D-Glucose [periplasm]

12. D-glucuronat transport via diffusion (extracellular to periplasm) (GLCURtex)
   D-Glucuronate [extracellular space] ⇌ D-Glucuronate [periplasm]

13. H2O transport via diffusion (extracellular to periplasm) (H2Otex)
   H2O [extracellular space] ⇌ H2O [periplasm]
   Genes: none (spontaneous)

14. 3-hydroxycinnamic acid transport via diffusion (extracellular to periplasm) (HCINNMtex)
   3-hydroxycinnamic acid [extracellular space] ⇌ 3-hydroxycinnamic acid [periplasm]

15. 3-(3-hydroxyphenyl)propionate transport via diffusion (extracellular to periplasm) (HPPPNtex)
   3-(3-hydroxy-phenyl)propionate [extracellular space] ⇌ 3-(3-hydroxy-phenyl)propionate [periplasm]

16. Isethionate transport via diffusion (extracellular to periplasm) (ISETACtex)
   Isethionic acid [extracellular space] ⇌ Isethionic acid [periplasm]

17. Potassium transport via diffusion (extracellular to periplasm) (Ktex)
   Potassium [extracellular space] ⇌ Potassium [periplasm]

18. L-lactate transport via diffusion (extracellular to periplasm) (L_LACtex)
   L-Lactate [extracellular space] ⇌ L-Lactate [periplasm]

19. L-lysine transport via diffusion (extracellular to periplasm) (LYStex)
   L-Lysine [extracellular space] ⇌ L-Lysine [periplasm]

20. Magnesium (Mg+2) transport via diffusion (extracellular to periplasm) (MG2tex)
   Magnesium [extracellular space] ⇌ Magnesium [periplasm]

21. Molybdate transport via diffusion (extracellular to periplasm) (MOBDtex)
   Molybdate [extracellular space] ⇌ Molybdate [periplasm]

22. Ammonia transport via diffusion (extracellular to periplasm) (NH4tex)
   Ammonium [extracellular space] ⇌ Ammonium [periplasm]
   Genes: none (spontaneous)

23. Nickel transport via diffusion (extracellular to periplasm) (NI2tex)
   Nickel [extracellular space] ⇌ Nickel [periplasm]

24. Octanoate transport via diffusion (extracellular to periplasm) (OCTAtex)
   Octanoate (n-C8:0) [extracellular space] ⇌ Octanoate (n-C8:0) [periplasm]

25. Phosphate transport via diffusion (extracellular to periplasm) (PItex)
   Phosphate [extracellular space] ⇌ Phosphate [periplasm]

26. Putrescine transport via diffusion (extracellular to periplasm) (PTRCtex)
   Putrescine [extracellular space] ⇌ Putrescine [periplasm]

27. Shikimate transport via diffusion (extracellular to periplasm) (SKMtex)
   Shikimate [extracellular space] ⇌ Shikimate [periplasm]

28. Sulfoaceate transport via diffusion (extracellular to periplasm) (SULFACtex)
   Sulfoacetate [extracellular space] ⇌ Sulfoacetate [periplasm]